Nicotine effect on chromaffin cells
Equus caballus pathway, WikiPathways WP1603
This pathway was inferred from Homo sapiens pathway WP1603.gpml (WP1603_r140126) with a 100.0% conversion rate.
Classified as: nicotine drug pathway; chromaffin cell

Nicotine is an alkaloid found in tobacco plants. It is a substance that acts as a stimulant in humans and is one of the main factors responsible for tobacco dependence. When nicotine enters the body, it is distributed quickly through the bloodstream, and it can cross the blood-brain barrier to enter the central nervous system (CNS). It binds to two main types of nicotinic acetylcholine receptors: the ganglion type and the CNS type.

In chromaffin cells in the adrenal medulla, nicotine binds to the ganglion-type nicotinic acetylcholine receptor, which is composed of alpha 3 (CHRNA3) and beta 4 (CHRNB4) subunits. By binding to the receptors, nicotine causes cell depolarization and an influx of calcium through voltage dependent calcium channels. Calcium triggers the release of epinephrine from the chromaffin vesicles into the bloodstream, which leads to increased heart rate and blood pressure and elevation of blood glucose level.

Sources: PharmGKB Nicotine in Chromaffin Cells, Wikipedia:Nicotine

How the pathway is wired (the order is not curated; it follows the arrows of the diagram):
1. Ca²⁺ -- Ca²⁺ (catalysed by (CACNA1G, CACNA1C))
2. Ca²⁺ leads to Epinephrine
3. Epinephrine -- Epinephrine
4. Epinephrine leads to Increased heart rate Increased blood pressure Raise glucose level (dashed line)
5. Nicotine binds (CHRNB4, CHRNA3)
6. Na⁺ -- Na⁺ (catalysed by (CHRNB4, CHRNA3))
7. Na⁺ leads to (CACNA1G, CACNA1C) (dashed line)
8. K⁺ -- K⁺ (catalysed by (CHRNB4, CHRNA3))

Members (4): CHRNB4, CACNA1G, CACNA1C, CHRNA3

Compounds: Na⁺ (HMDB0000588), K⁺ (HMDB0000586), Nicotine (HMDB0001934), Ca²⁺ (HMDB0000464), Epinephrine (HMDB0000068)

Diagram labels: Chromaffin cell; Bloodstream; Vesicle